Molybdopterin biosynthesis in Oxobacter pfennigii

Class: Cofactor biosynthesis. Proteins placed by automatic annotation (unreviewed entries).

Member: molybdopterin molybdotransferase (EC 2.10.1.1). Genes: moeA_1 (OXPF_02700, A0A0N8NTY9), moeA_2 (OXPF_28140, A0A0P8W6J8), moeA_3 (OXPF_34980, A0A0P8WWT3), moeA_4 (OXPF_34990, A0A0P9ACB4)
  adenylyl-molybdopterin + molybdate = Mo-molybdopterin + AMP + H(+) [RHEA:35047]
Member: GTP 3',8-cyclase (EC 4.1.99.22). Genes: moaA_3 (OXPF_34970, A0A0P8W4M6)
  GTP + AH2 + S-adenosyl-L-methionine = (8S)-3',8-cyclo-7,8-dihydroguanosine 5'-triphosphate + 5'-deoxyadenosine + L-methionine + A + H(+) [RHEA:49576]
Member: cyclic pyranopterin monophosphate synthase (EC 4.6.1.17). Genes: moaC (OXPF_34960, A0A0N8NSR1)
  (8S)-3',8-cyclo-7,8-dihydroguanosine 5'-triphosphate = cyclic pyranopterin phosphate + diphosphate [RHEA:49580]
